Protein glycosylation in Tieghemostelium lacteum

Class: Protein modification. Proteins placed by automatic annotation (unreviewed entries).

Member: alpha-1,3-mannosyl-glycoprotein 2-beta-N-acetylglucosaminyltransferase (EC 2.4.1.101). Genes: DLAC_04735 (A0A151ZKB7), DLAC_02762 (A0A152A379)
  N(4)-(alpha-D-Man-(1->3)-[alpha-D-Man-(1->3)-[alpha-D-Man-(1->6)]-alpha-D-Man-(1->6)]-beta-D-Man-(1->4)-beta-D-GlcNAc-(1->4)-beta-D-GlcNAc)-L-asparaginyl-[protein] (N-glucan mannose isomer 5A1,2) + UDP-N-acetyl-alpha-D-glucosamine = N(4)-{beta-D-GlcNAc-(1->2)-alpha-D-Man-(1->3)-[alpha-D-Man-(1->3)-[alpha-D-Man-(1->6)]-alpha-D-Man-(1->6)]-beta-D-Man-(1->4)-beta-D-GlcNAc-(1->4)-beta-D-GlcNAc}-L-asparaginyl-[protein] + UDP + H(+) [RHEA:11456]
Member: UDP-N-acetylglucosamine--dolichyl-phosphate N-acetylglucosaminephosphotransferase (EC 2.7.8.15). Genes: DLAC_07515 (A0A151ZCQ6)
  a di-trans,poly-cis-dolichyl phosphate + UDP-N-acetyl-alpha-D-glucosamine = an N-acetyl-alpha-D-glucosaminyl-diphospho-di-trans,poly-cis-dolichol + UMP [RHEA:13289]
Member: dolichyldiphosphatase (EC 3.6.1.43). Genes: DLAC_06464 (A0A151ZEZ3)
  a di-trans,poly-cis-dolichyl diphosphate + H2O = a di-trans,poly-cis-dolichyl phosphate + phosphate + H(+) [RHEA:14385]
Member: dolichyl-phosphate beta-D-mannosyltransferase (EC 2.4.1.83). Genes: DLAC_10586 (A0A151Z497)
  a di-trans,poly-cis-dolichyl phosphate + GDP-alpha-D-mannose = a di-trans,poly-cis-dolichyl beta-D-mannosyl phosphate + GDP [RHEA:21184]
Member: dolichyl-diphosphooligosaccharide--protein glycotransferase (EC 2.4.99.18). Genes: DLAC_00015 (A0A152A8X2)
  a di-trans,poly-cis-dolichyl diphosphooligosaccharide + L-asparaginyl-[protein] = N(4)-(oligosaccharide-(1->4)-N-acetyl-beta-D-glucosaminyl-(1->4)-N-acetyl-beta-D-glucosaminyl)-L-asparaginyl-[protein] + a di-trans,poly-cis-dolichyl diphosphate + H(+) [RHEA:22980]
Member: GDP-Man:Man2GlcNAc2-PP-dolichol alpha-1,6-mannosyltransferase (EC 2.4.1.257); GDP-Man:Man1GlcNAc2-PP-dolichol alpha-1,3-mannosyltransferase (EC 2.4.1.132). Genes: DLAC_03150 (A0A152A2F4)
  an alpha-D-Man-(1->3)-beta-D-Man-(1->4)-beta-D-GlcNAc-(1->4)-alpha-D-GlcNAc-diphospho-di-trans,poly-cis-dolichol + GDP-alpha-D-mannose = an alpha-D-Man-(1->3)-[alpha-D-Man-(1->6)]-beta-D-Man-(1->4)-beta-D-GlcNAc-(1->4)-alpha-D-GlcNAc-diphospho-di-trans,poly-cis-dolichol + GDP + H(+) [RHEA:29519]
  a beta-D-Man-(1->4)-beta-D-GlcNAc-(1->4)-alpha-D-GlcNAc-diphospho-di-trans,poly-cis-dolichol + GDP-alpha-D-mannose = an alpha-D-Man-(1->3)-beta-D-Man-(1->4)-beta-D-GlcNAc-(1->4)-alpha-D-GlcNAc-diphospho-di-trans,poly-cis-dolichol + GDP + H(+) [RHEA:29515]
Member: GDP-Man:Man3GlcNAc2-PP-dolichol alpha-1,2-mannosyltransferase (EC 2.4.1.131). Genes: DLAC_01050 (A0A152A7L4)
  an alpha-D-Man-(1->3)-[alpha-D-Man-(1->6)]-beta-D-Man-(1->4)-beta-D-GlcNAc-(1->4)-alpha-D-GlcNAc-diphospho-di-trans,poly-cis-dolichol + 2 GDP-alpha-D-mannose = an alpha-D-Man-(1->2)-alpha-D-Man-(1->2)-alpha-D-Man-(1->3)-[alpha-D-Man-(1->6)]-beta-D-Man-(1->4)-beta-D-GlcNAc-(1->4)-alpha-D-GlcNAc-diphospho-di-trans,poly-cis-dolichol + 2 GDP + 2 H(+) [RHEA:29523]
Member: dolichyl-P-Man:Man7GlcNAc2-PP-dolichol alpha-1,6-mannosyltransferase (EC 2.4.1.260). Genes: DLAC_11802 (A0A151Z5Y2)
  an alpha-D-Man-(1->2)-alpha-D-Man-(1->2)-alpha-D-Man-(1->3)-[alpha-D-Man-(1->2)-alpha-D-Man-(1->3)-alpha-D-Man-(1->6)]-beta-D-Man-(1->4)-beta-D-GlcNAc-(1->4)-alpha-D-GlcNAc-diphospho-di-trans,poly-cis-dolichol + a di-trans,poly-cis-dolichyl beta-D-mannosyl phosphate = an alpha-D-Man-(1->2)-alpha-D-Man-(1->2)-alpha-D-Man-(1->3)-[alpha-D-Man-(1->2)-alpha-D-Man-(1->3)-[alpha-D-Man-(1->6)]-alpha-D-Man-(1->6)]-beta-D-Man-(1->4)-beta-D-GlcNAc-(1->4)-alpha-D-GlcNAc-diphospho-di-trans,poly-cis-dolichol + a di-trans,poly-cis-dolichyl phosphate + H(+) [RHEA:29535]
Member: ditrans,polycis-polyprenyl diphosphate synthase [(2E,6E)-farnesyl diphosphate specific] (EC 2.5.1.87). Genes: DLAC_06969 (A0A151ZDU5)
  n isopentenyl diphosphate + (2E,6E)-farnesyl diphosphate = a di-trans,poly-cis-polyprenyl diphosphate + n diphosphate [RHEA:53008]
Other members. Genes: DLAC_11391 (A0A151Z2K0), DLAC_10861 (A0A151Z3Z3), DLAC_10599 (A0A151Z4A9), DLAC_10300 (A0A151Z535), DLAC_10112 (A0A151Z6N2), DLAC_09153 (A0A151Z995), DLAC_05736 (A0A151ZGS4), DLAC_05854 (A0A151ZGX2), DLAC_05335 (A0A151ZI25), DLAC_11613 (A0A151ZI87), DLAC_04547 (A0A151ZJS3), DLAC_04775 (A0A151ZKK2), DLAC_03783 (A0A152A0Q0), DLAC_03846 (A0A152A0Y3), DLAC_03286 (A0A152A1P7), DLAC_02855 (A0A152A3F9), DLAC_11530 (A0A152A3I7), DLAC_02859 (A0A152A3K8), DLAC_02847 (A0A152A3Y3), DLAC_02860 (A0A152A407), DLAC_02854 (A0A152A415), DLAC_02903 (A0A152A449), DLAC_02197 (A0A152A4T1), DLAC_00183 (A0A152A921)
